Chorismate biosynthesis in Planococcus rifietoensis

Class: Metabolic intermediate biosynthesis. Proteins placed by automatic annotation (unreviewed entries).

Sub-pathway: chorismate from D-erythrose 4-phosphate and phosphoenolpyruvate
Step 2 of 7: 3-dehydroquinate synthase (EC 4.2.3.4). Genes: aroB (AUC31_00690, A0A0U2YQG5)
  7-phospho-2-dehydro-3-deoxy-D-arabino-heptonate = 3-dehydroquinate + phosphate [RHEA:21968]
Step 3 of 7: 3-dehydroquinate dehydratase (EC 4.2.1.10). Genes: aroQ (AUC31_02385, A0A0U2YRF0)
  3-dehydroquinate = 3-dehydroshikimate + H2O [RHEA:21096]
Step 4 of 7: shikimate dehydrogenase (NADP(+)) (EC 1.1.1.25). Genes: aroE (AUC31_02775, A0A0U2P8Y4)
  shikimate + NADP(+) = 3-dehydroshikimate + NADPH + H(+) [RHEA:17737]
Step 5 of 7: shikimate kinase (EC 2.7.1.71). Genes: aroK (AUC31_08610, A0A0U2XV67), aroK (AUC31_02415, A0A0U2Z4Q9)
  shikimate + ATP = 3-phosphoshikimate + ADP + H(+) [RHEA:13121]
Step 6 of 7: 3-phosphoshikimate 1-carboxyvinyltransferase (EC 2.5.1.19). Genes: aroA (AUC31_00705, A0A0U2ZD45)
  3-phosphoshikimate + phosphoenolpyruvate = 5-O-(1-carboxyvinyl)-3-phosphoshikimate + phosphate [RHEA:21256]
Step 7 of 7: chorismate synthase (EC 4.2.3.5). Genes: aroC (AUC31_00685, A0A0U2YM97)
  5-O-(1-carboxyvinyl)-3-phosphoshikimate = chorismate + phosphate [RHEA:21020]
